Pathway: C5-Branched dibasic acid metabolism - Aminirod propionatiphilus
KEGG pathway aprp00660
Organism: Aminirod propionatiphilus (Prokaryotes > Bacteria > Synergistota > Aminirod)
Derived from the reference map by orthology, which does not show that the pathway is active here.
Class: Metabolism > Carbohydrate metabolism

Isoleucine biosynthesis, pyruvate => 2-oxobutanoate (module M00535, partly present):
(1) Pyruvate => (R)-2-Methylmalate. Reaction R07399. No gene is listed for this step.
(2) (R)-2-Methylmalate <=> 2-Methylmaleate. (R)-2-Methylmalate <=> 2-Methylmaleate + H2O (R03896, EC 4.2.1.35). Catalysed by 3-isopropylmalate/(R)-2-methylmalate dehydratase large subunit: KIH16_04610; 3-isopropylmalate/(R)-2-methylmalate dehydratase small subunit: KIH16_03360, leuD (KIH16_03370), KIH16_04615.
(3) 2-Methylmaleate <=> D-erythro-3-Methylmalate. 2-Methylmaleate + H2O <=> D-erythro-3-Methylmalate (R03898, EC 4.2.1.35). Catalysed by 3-isopropylmalate/(R)-2-methylmalate dehydratase large subunit: KIH16_04610; 3-isopropylmalate/(R)-2-methylmalate dehydratase small subunit: KIH16_03360, leuD, KIH16_04615.
(4) D-erythro-3-Methylmalate <=> 2-Oxobutanoate. 2-Oxobutanoate + CO2 + NADH + H+ <=> D-erythro-3-Methylmalate + NAD+ (R00994, EC 1.1.1.85). Catalysed by 3-isopropylmalate dehydrogenase: KIH16_04620.

Further reactions:
* Pyruvate => (S)-2-Acetolactate. (S)-2-Acetolactate + CO2 <=> 2 Pyruvate (R00226, EC 2.2.1.6). Catalysed by acetolactate synthase I/II/III large subunit: ilvB (KIH16_00110), KIH16_03285, KIH16_12635, KIH16_14010; acetolactate synthase I/III small subunit: ilvN (KIH16_00095).
* L-threo-3-Methylaspartate => Mesaconate. L-threo-3-Methylaspartate <=> Mesaconate + Ammonia (R03696, EC 4.3.1.2). Catalysed by methylaspartate ammonia-lyase: KIH16_11020.
